Purine nucleoside salvage in Limisphaera ngatamarikiensis

Class: Purine metabolism. Proteins placed by automatic annotation (unreviewed entries).

Other members. Genes: G4L39_05015 (A0A6M1RQ08)
